Organism: Oryza sativa ssp. japonica
Source: MapMan bin assignment (PLAZA 5.0)

Genes assigned to this bin (3):
- LOC4334079 (transmembrane emp24 domain-containing protein p24beta3)
- LOC4346143 (transmembrane emp24 domain-containing protein p24beta2)
- LOC4347521 (transmembrane emp24 domain-containing protein p24beta2)

MapMan bin: Vesicle trafficking > ER export trafficking > protein cargo receptor activities > P24 GPI-anchor protein cargo receptor complex > component p24-beta
Identifier: 22.1.2.1.1
Parent bin: Vesicle trafficking > ER export trafficking > protein cargo receptor activities > P24 GPI-anchor protein cargo receptor complex
